Carbohydrate-active enzymes of one genome, by CAZy family (locus or protein name [GenBank protein]).
Glycoside Hydrolases (GH) in 30 proteins; GlycosylTransferases (GT) in 15 proteins; Polysaccharide Lyases (PL) in 4 proteins; Carbohydrate Esterases (CE) in 2 proteins; Carbohydrate-Binding Modules (CBM) in 5 proteins

GH1 (4): B5D85_07210 [ASQ23429.1]; B5D85_08630 (LacG) [ASQ23672.1]; B5D85_05695 [ASQ23140.1]; B5D85_02490 [ASQ22536.1]
GH2 (2): B5D85_05845 [ASQ23167.1]; B5D85_07170 [ASQ23421.1]
GH3 (1): B5D85_05810 [ASQ23160.1]
GH13 (2): B5D85_09355 (TreC) [ASQ23803.1]; B5D85_08865 [ASQ23716.1]
GH13+CBM20 (1): B5D85_05600 [ASQ23121.1]
GH18 (1): B5D85_08145 [ASQ23588.1]
GH23 (1): B5D85_04930 [ASQ22993.1]
GH25 (1): B5D85_02600 [ASQ22557.1]
GH32 (1): B5D85_08155 [ASQ23590.1]
GH38 (1): B5D85_07230 [ASQ23433.1]
GH73 (7): B5D85_03095 [ASQ22650.1]; B5D85_04280 [ASQ22872.1]; B5D85_06755 [ASQ23342.1]; B5D85_03725 [ASQ22767.1]; B5D85_03720 [ASQ22766.1]; B5D85_06180 [ASQ23229.1]; B5D85_07955 [ASQ23551.1]
GH77 (1): B5D85_05555 (MalQ) [ASQ23112.1]
GH84 (1): B5D85_07215 [ASQ23430.1]
GH88 (1): B5D85_02705 [ASQ22576.1]
GH125 (1): B5D85_07225 [ASQ23432.1]
GH170 (1): B5D85_05690 [ASQ23139.1]
GHnc (1): B5D85_09650 [ASQ23858.1]
GT2 (5): B5D85_03410 [ASQ22709.1]; B5D85_09690 [ASQ23866.1]; B5D85_03440 [ASQ22714.1]; B5D85_03425 [ASQ22711.1]; B5D85_02260 [ASQ22492.1]
GT4 (3): B5D85_02285 [ASQ22497.1]; B5D85_02290 [ASQ22498.1]; B5D85_03405 [ASQ22708.1]
GT28 (1): B5D85_06580 [ASQ23307.1]
GT35 (1): B5D85_05550 [ASQ23111.1]
GT51 (3): B5D85_00635 [ASQ22204.1]; B5D85_07480 [ASQ23470.1]; B5D85_09210 [ASQ23778.1]
GT81 (1): B5D85_02395 [ASQ22518.1]
GT119 (1): B5D85_02630 [ASQ22562.1]
PL12 (1): B5D85_02685 [ASQ22572.1]
PL16 (1): B5D85_06210 [ASQ23235.1]
PLnc (2): B5D85_06790 [ASQ23348.1]; B5D85_03060 [ASQ22643.1]
CE4 (1): B5D85_05915 [ASQ23180.1]
CE9 (1): B5D85_07650 (NagA) [ASQ23498.1]
CBM34+GH13 (1): B5D85_05605 [ASQ23122.1]
CBM41+CBM41+CBM48+GH13 (1): B5D85_08855 [ASQ23714.1]
CBM50 (1): B5D85_02090 [ASQ22464.1]

The entry described above is Streptococcus pyogenes STAB120304.